Organism: Helianthus annuus
Source: MapMan bin assignment (PLAZA 5.0)

Genes assigned to this bin (4):
HanXRQChr06g0172451, HanXRQChr04g0119101, HanXRQChr12g0354141, HanXRQChr04g0126031

MapMan bin: Vesicle trafficking > endocytic trafficking > ESCRT-mediated sorting > ESCRT-III complex > component VPS2/CHMP2
Identifier: 22.4.1.3.3
Parent bin: Vesicle trafficking > endocytic trafficking > ESCRT-mediated sorting > ESCRT-III complex
